CTP biosynthesis via de novo pathway in Paenibacillus dendrobii

Class: Pyrimidine metabolism. Proteins placed by automatic annotation (unreviewed entries).

Sub-pathway: UDP from UMP (UMPK route)
Step 1 of 1: UMP kinase (EC 2.7.4.22). Genes: pyrH (GRF59_07705, A0A7X3IK57)
  UMP + ATP = UDP + ADP [RHEA:24400]

Sub-pathway: CTP from UDP
Step 2 of 2: CTP synthase (glutamine hydrolyzing) (EC 6.3.4.2). Genes: pyrG (GRF59_29100, A0A7X3IQ73)
  UTP + L-glutamine + ATP + H2O = CTP + L-glutamate + ADP + phosphate + 2 H(+) [RHEA:26426]
  UTP + NH4(+) + ATP = CTP + ADP + phosphate + 2 H(+) [RHEA:16597]
  L-glutamine + H2O = L-glutamate + NH4(+) [RHEA:15889]
